Gut microbiome atlas model msp_0472, a genome-scale metabolic model of unclassified Clostridiales Family XIII. Incertae Sedis (metagenomic species pangenome msp_0472): subsystems with one or two reactions
The model file names no subsystems; reactions are grouped by the subsystem or pathway that their identifiers have in BiGG, VMH, KEGG or MetaCyc, so a group may be only a fragment of its pathway.

(aminomethyl)phosphonate degradation
- H2O + PPi -> 2 Phosphate + 2 H+ in the cytosol. Pyrophosphate phosphohydrolase (EC 3.6.1.1), no gene assigned.

pyruvate fermentation to acetate and lactate I
- NAD + CoA + Pyruvate -> NADH + CO2 + Acetyl-CoA in the cytosol. pyruvate:NAD+ 2-oxidoreductase (CoA-acetylating) (EC 1.2.4.1, 1.8.1.4, 2.3.1.12, 1.2.1.51), no gene assigned.

superoxide radicals degradation
- 2 O2- -> O2 + H2O2 in the cytosol. Superoxide:superoxide oxidoreductase (EC 1.15.1.1), no gene assigned.

S-methyl-5-thio-alpha-D-ribose 1-phosphate degradation II
- MTTL + O-Acetyl-L-homoserine -> Acetate + L-Methionine + H+ in the cytosol. O-Acetyl-L-homoserine acetate-lyase (adding methanethiol) (EC 2.5.1.49, 4.2.99.10), no gene assigned.

guaiacol biosynthesis
- S-Adenosyl-L-methionine + Catechol -> S-Adenosyl-homocysteine + H+ + Guaiacol in the cytosol. S-Adenosyl-L-methionine:catechol O-methyltransferase (EC 2.1.1.6), no gene assigned.

glycerol degradation V
- Phosphoenolpyruvate + Glycerone -> Pyruvate + Glycerone-phosphate in the cytosol. Phosphoenolpyruvate:glycerone phosphotransferase (EC 2.7.1.121), no gene assigned.

Fatty acid elongation
- CoA + 3-Oxohexanoyl-CoA -> Acetyl-CoA + Butyryl-CoA in the cytosol. Acetyl-CoA:acetyl-CoA C-acetyltransferase (EC 2.3.1.9, 2.3.1.16), no gene assigned.

Streptomycin biosynthesis
- H2O + Inositol 3-phosphate -> Phosphate + H+ + L-Inositol in the cytosol. 1D-myo-Inositol 3-phosphate phosphahydrolase (EC 3.1.3.25), no gene assigned.
- dTDPglucose -> H2O + dTDP-4-oxo-6-deoxy-D-glucose in the cytosol. dTDPglucose 4,6-hydro-lyase (EC 4.2.1.46), no gene assigned.

Synthesis and degradation of ketone bodies
- HMG-CoA <-> Acetyl-CoA + Acetoacetate in the cytosol. (S)-3-Hydroxy-3-methylglutaryl-CoA acetoacetate-lyase (EC 4.1.3.4), no gene assigned.

succinoglycan biosynthesis
- UDP-galactose + Undecaprenylphosphate <-> UMP + alpha-D-Galactosyl-diphosphoundecaprenol in the cytosol. UDP galactose:undecaprenyl-phosphate galactose phosphotransferase (EC 2.7.8.6), no gene assigned.

sedoheptulose bisphosphate bypass
- ATP + Sedoheptulose7-phosphate -> ADP + Sedoheptulose 1,7-bisphosphate in the cytosol. ATP:Sedoheptulose 7-phosphate 1-phosphotransferase (EC 2.7.1.11), no gene assigned.

Benzoate degradation
- NADPH + H+ + Acetoacetyl-CoA -> NADP + (S)-3-Hydroxybutyryl-CoA in the cytosol. (S)-3-Hydroxybutanoyl-CoA:NADP+ oxidoreductase (EC 1.1.1.157), no gene assigned.
- H2O + 3-oxoadipate-enol-lactone -> H+ + 3-Oxoadipate in the cytosol. 4-Carboxymethylbut-3-en-4-olide enol-lactonohydrolase (EC 3.1.1.24), no gene assigned.

C5-Branched dibasic acid metabolism
- H+ + cis-Aconitate -> CO2 + Itaconate in the cytosol. cis-Aconitate carboxy-lyase (EC 4.1.1.6), no gene assigned.

L-lysine biosynthesis I
- Pyruvate + L-Aspartate4-semialdehyde -> 2 H2O + H+ + Dihydrodipicolinate in the cytosol. L-Aspartate-4-semialdehyde hydro-lyase (adding pyruvate and (EC 4.2.1.52), no gene assigned.

D-Arginine and D-ornithine metabolism
- D-Ornithine <-> 2,4-Diaminopentanoate in the cytosol. D-Ornithine 4,5-aminomutase (EC 5.4.3.5), no gene assigned.
- H2O + NADP + 2,4-Diaminopentanoate <-> NADPH + NH3 + H+ + 2-Amino-4-oxopentanoate in the cytosol. D-threo-2,4-diaminopentanoate:NADP+ oxidoreductase(phosphorylating) (EC 1.2.1.12, 1.4.1.12), no gene assigned.

methylglyoxal degradation VI
- NADH + H+ + D-Lactaldehyde -> NAD + (R)-1,2-Propanediol in the cytosol. (R)-Propane-1,2-diol:NAD+ oxidoreductase (EC 1.1.1.77), no gene assigned.

Sphingolipid metabolism
- H2O + LacCer -> beta D-Galactose + Glucocerebroside in the cytosol. beta-D-Galactosyl-1,4-beta-D-glucosylceramide galactohydrolase (EC 3.2.1.23), no gene assigned.

superpathway of seleno-compound metabolism
- O-Acetyl-L-serine + Selenide <-> Acetate + H+ + Selenocysteine in the cytosol. O3-Acetyl-L-serine acetate-lyase (adding hydrogen sulfide) (EC 2.5.1.47), no gene assigned.

Caprolactam degradation
- H2O + 2-Oxepanone -> H+ + 6-Hydroxyhexanoate in the cytosol. epsilon-Caprolactone lactonohydrolase (EC 3.1.1.17), no gene assigned.

arachidonate metabolites biosynthesis
- H2O + Leukotriene C4 <-> L-Glutamate + LTD4 in the cytosol. (5-Glutamyl)-peptide:amino-acid 5-glutamyltransferase (EC 2.3.2.2), no gene assigned.

acetyl-CoA fermentation to butanoate II
- NADPH + H+ + Acetoacetyl-CoA -> NADP + 3-Hydroxybutanoyl-CoA in the cytosol. (S)-3-Hydroxybutanoyl-CoA:NADP+ oxidoreductase (EC 1.1.1.157), no gene assigned.

Butirosin and neomycin biosynthesis
- NADPH + FMN + H+ -> NADP + FMNH2 in the cytosol. FMNH2:NADP+ oxidoreductase (EC 1.5.1.29), no gene assigned.

Phenylpropanoid biosynthesis
- S-Adenosyl-L-methionine + 5-Hydroxyferuloyl-CoA <-> S-Adenosyl-homocysteine + H+ + Sinapoyl-CoA in the cytosol. S-adenosyl-L-methionine:caffeoyl-CoA 3-O-methyltransferase (EC 2.1.1.104), no gene assigned.

Biosynthesis of ansamycins
- ribose-5-phosphate + Aminofructose 6-phosphate -> Sedoheptulose7-phosphate + Iminoerythrose 4-phosphate in the cytosol. sedoheptulose-7-phosphate:D-glyceraldehyde-3-phosphate (EC 2.2.1.1), no gene assigned.

Naphthalene degradation
- NADH + H+ + 1-Naphthaldehyde -> NAD + 1-Naphthalenemethanol in the cytosol. alcohol:NAD+ oxidoreductase (EC 1.1.1.1), no gene assigned.
- NADH + H+ + 2-Naphthaldehyde -> NAD + (2-Naphthyl)methanol in the cytosol. alcohol:NAD+ oxidoreductase (EC 1.1.1.1), no gene assigned.

oxalate degradation II
- Oxalate + Formyl-CoA <-> Formate + Oxalyl-CoA in the cytosol. formyl-CoA:oxalate CoA-transferase (EC 2.8.3.16), no gene assigned.

tetrahydropteridine recycling
- NAD + Tetrahydropteridine -> NADH + H+ + Dihydropteridine in the cytosol. 5,6,7,8-tetrahydropteridine:NADH+ oxidoreductase (EC 1.5.1.34), no gene assigned.
- NADP + Tetrahydropteridine -> NADPH + H+ + Dihydropteridine in the cytosol. 5,6,7,8-tetrahydropteridine:NADPH+ oxidoreductase (EC 1.5.1.34), no gene assigned.

long-chain fatty acid activation
- ATP + CoA + H+ + Myristic acid -> PPi + AMP + Myristoyl-CoA in the cytosol. fatty-acid--CoA ligase (tetradecanoate) (EC 6.2.1.3), no gene assigned.

S-adenosyl-L-methionine cycle I
- S-Ribosylhomocysteine -> Homocysteine + 4-5-dihydroxy-2-3-pentanedione in the cytosol. S-(5-deoxy-D-ribos-5-yl)-L-homocysteine homocysteine-lyase (EC 4.4.1.21), no gene assigned.

Glycosphingolipid biosynthesis - ganglio series
- H2O + GM2 -> N-Acetyl-D-chondrosamine + GM3 in the cytosol. N-Acetyl-D-galactosaminyl-(N-acetylneuraminyl)-D-galactosyl-D- (EC 3.2.1.52), no gene assigned.

Penicillin and cephalosporin biosynthesis
- H2O + Penam -> H+ + Penicilloic acid in the cytosol. Penicillin hydrolase (EC 3.5.2.6), no gene assigned.

UREA CYCLE
- 2 ATP + NH3 + H2CO3 -> 2 ADP + Phosphate + H+ + Carbamoylphosphate in the cytosol. rxn07456 (EC 6.3.5.5), no gene assigned.

vancomycin resistance I
- H2O + Ala-Ala <-> 2 D-Alanine in the cytosol. D-Ala-D-Ala dipeptidase (EC 3.4.13.22, 3.4.17.14), no gene assigned.

Biosynthesis of unsaturated fatty acids
- NADPH + H+ + 3-Oxostearoyl-CoA -> NADP + 3-Hydroxystearoyl-CoA in the cytosol. rxn07573 (EC 1.1.1.-), no gene assigned.

Styrene degradation
- NH3 + PACT -> 2 H2O + H+ + Benzyl cyanide in the cytosol. phenylacetonitrile aminohydrolase (EC 3.5.5.1), no gene assigned.

heptadecane biosynthesis
- ATP + H+ + ocdca + ACP <-> PPi + AMP + Octadecanoyl-ACP in the cytosol. acyl-[acyl-carrier-protein] synthetase  (n-C18:0) (EC 6.2.1.20), no gene assigned.

9-decynoate biosynthesis
- ATP + H+ + Decanoate + ACP <-> PPi + AMP + Decanoyl-ACP in the cytosol. acyl-[acyl-carrier-protein] synthetase  (n-C10:0) (EC 6.2.1.20), no gene assigned.

enterobacterial common antigen biosynthesis
- UDP-N-acetylglucosamine + Undecaprenylphosphate <-> UMP + Undecaprenyl diphospho N-acetyl-glucosamine in the cytosol. UDP-N-acetylglucosamine:undecaprenylphosphate N-acetylglucosamine -1-phosphate transferase (EC 2.7.8.33), no gene assigned.

superpathway of fatty acid biosynthesis II (plant)
- NADH + H+ + (2E)-Hexadecenoyl-[acp] -> NAD + Palmitoyl-ACP in the cytosol. enoyl-[acyl-carrier-protein] reductase (NADH) (n-C16:0) (EC 1.3.1.9), no gene assigned.
- H2O + Palmitoyl-ACP -> H+ + Palmitate + ACP in the cytosol. fatty-acyl-ACP hydrolase (EC 3.1.2.14), no gene assigned.

superpathway of branched chain amino acid biosynthesis
- NADPH + H+ + 2-Aceto-2-hydroxybutanoate -> NADP + 2,3-Dihydroxy-3-methylvalerate in the cytosol. ketol-acid reductoisomerase (2-Acetolactate) (EC 1.1.1.86), no gene assigned.

spermine and spermidine degradation I
- Acetyl-CoA + Spermidine -> CoA + H+ + N1-Acetylspermidine in the cytosol. Spermidine acetyltransferase (EC 2.3.1.57), no gene assigned.

superpathway of phospholipid biosynthesis I (bacteria)
- Glycerol-3-phosphate + strcoa -> CoA + 1-octadecanoyl-sn-glycerol 3-phosphate in the cytosol. stearoyl-glycerol-3-phosphate O-acyltransferase (EC 2.3.1.15), no gene assigned.

Arachidonic acid metabolism
- Leukotriene C4 + Amino acid <-> LTD4 + 5-L-Glutamyl amino acid in the cytosol. (5-Glutamyl)-peptide:amino-acid 5-glutamyltransferase (EC 2.3.2.2), no gene assigned.

Drug metabolism - cytochrome P450
- NADPH + O2 + Tamoxifen -> H2O + NADP + Tamoxifen N-oxide in the cytosol. tamoxifen,NADPH:oxygen oxidoreductase (N-oxide-forming) (EC 1.14.13.8), no gene assigned.

Retinol metabolism
- NADPH + H+ + Retinal -> NADP + Retinol in the cytosol. retinol: NADP+ oxidoreductase (EC 1.1.1.-, 1.1.1.300), no gene assigned.
- NADP + 9-cis-Retinol <-> NADPH + H+ + 9-cis-Retinal in the cytosol. rxn11894 (EC 1.1.1.-), no gene assigned.

sulfide oxidation III (persulfide dioxygenase)
- H2O + O2 + S-Sulfanylglutathione -> GSH + Sulfite in the cytosol. S-sulfanylglutathione:oxygen oxidoreductase (EC 1.13.11.18), no gene assigned.

Chloroalkane and chloroalkene degradation
- NAD + trans-3-Chloro-2-propene-1-ol <-> NADH + H+ + 3-Chloroallyl aldehyde in the cytosol. trans-3-Chloro-2-propene-1-ol:NAD+ oxidoreductase (EC 1.1.1.1), no gene assigned.
- NAD + cis-3-Chloro-2-propene-1-ol <-> NADH + H+ + cis-3-Chloroallyl aldehyde in the cytosol. cis-3-Chloro-2-propene-1-ol:NAD+ oxidoreductase (EC 1.1.1.1), no gene assigned.

ketogluconate metabolism
- NADP + L-Sorbosonate <-> NADPH + H+ + 2,5-diketo-D-gluconate in the cytosol. 2-dehydro-L-idonate:NADP+ 5-oxidoreductase (EC 1.1.1.274), no gene assigned.

Limonene and pinene degradation
- H2O + (4S,7R)-4-Isopropenyl-7-methyl-2-oxo-oxepanone -> (3S)-6-Hydroxy-3-isopropenyl-heptanoate in the cytosol. 4-isopropenyl-7-methyloxepan-2-one lactonohydrolase (EC 3.1.1.83), no gene assigned.

ATP biosynthesis
- ADP [cytosol] + Phosphate [cytosol] + 4 H+ [extracellularC] -> H2O [cytosol] + ATP [cytosol] + 3 H+ [cytosol]. ATP synthase (four protons for one ATP) (periplasm) (EC 3.6.3.14, 7.1.2.2), no gene assigned.

L-leucine degradation I
- ADP + Phosphate + Isovaleryl-CoA -> ATP + CoA + Isovaleric acid in the cytosol. 4-Methyl-2-oxopentanoate:NAD+ oxidoreductase (EC 1.2.1.25), no gene assigned.